Novobiocin biosynthesis - Niveibacterium microcysteis
KEGG pathway niv00401
Organism: Niveibacterium microcysteis (Prokaryotes > Bacteria > Betaproteobacteria > Niveibacterium)
The steps and any description are KEGG's general ones. This genome's genes are matched to them by orthology.
Class: Metabolism > Biosynthesis of other secondary metabolites

[Reactions]
* L-Tyrosine <=> 3-(4-Hydroxyphenyl)pyruvate. L-Tyrosine + 2-Oxoglutarate <=> 3-(4-Hydroxyphenyl)pyruvate + L-Glutamate (R00734, EC 2.6.1.57, 2.6.1.9). Catalysed by histidinol-phosphate aminotransferase: JY500_04590, JY500_08110; aromatic-amino-acid transaminase: JY500_15015.
* Prephenate => 3-(4-Hydroxyphenyl)pyruvate. Prephenate + NAD+ <=> 3-(4-Hydroxyphenyl)pyruvate + CO2 + NADH + H+ (R01728, EC 1.3.1.12). Catalysed by prephenate dehydrogenase: JY500_08115.
